Organism: Beta vulgaris subsp. vulgaris
Source: MapMan bin assignment (MapMan store resource 534)

Laccase (8):
bv7_173520_fwzk, bv2_025150_enod, bv7_160170_gcup, bv5_099490_tmeo, bv2_025130_wmsc, bv7_172690_hhux, bv2_024280_wnha, bv7_173530_pcdi

Peroxidase (6):
bv1_006770_zgoh, bv6_129430_jcsf, bv6_129440_tkyy, bv6_129450_qwsu, bv6_129460_kfnd, bv6_129470_ckex

MapMan bin: Cell wall organisation > lignin > monolignol conjugation and polymerization
Identifier: 21.6.2
Parent bin: Cell wall organisation > lignin
Child terms with annotated genes: Cell wall organisation > lignin > monolignol conjugation and polymerization > lignin laccase (8); Cell wall organisation > lignin > monolignol conjugation and polymerization > lignin peroxidase (6)
